Organism: Eggerthella guodeyinii. Proteins placed by automatic annotation (unreviewed entries).

Member: coproporphyrin ferrochelatase (EC 4.99.1.9). Genes: hemH (GJG86_00870, A0A6N7RIJ4)
  Fe-coproporphyrin III + 2 H(+) = coproporphyrin III + Fe(2+) [RHEA:49572]

Pathway: protoheme biosynthesis (porphyrin-containing compound metabolism) in Eggerthella guodeyinii.
